Pathway: Glutathione metabolism - Wigglesworthia glossinidia endosymbiont of Glossina morsitans morsitan
KEGG pathway wgl00480
Organism: Wigglesworthia glossinidia endosymbiont of Glossina morsitans morsitan (Prokaryotes > Bacteria > Enterobacteria > Wigglesworthia)
Genes are placed on KEGG's reference pathway by orthology. The organism may not use every step.
Class: Metabolism > Metabolism of other amino acids

Glutathione biosynthesis, glutamate => glutathione (module M00118, complete in this genome)
(1) L-Glutamate => gamma-L-Glutamyl-L-cysteine. ATP + L-Glutamate + L-Cysteine <=> ADP + Orthophosphate + gamma-L-Glutamyl-L-cysteine (R00894, EC 6.3.2.2). Catalysed by glutamate---cysteine ligase: gshA (WIGMOR_0534).
(2) gamma-L-Glutamyl-L-cysteine => Glutathione. ATP + gamma-L-Glutamyl-L-cysteine + Glycine <=> ADP + Orthophosphate + Glutathione (R00497, EC 6.3.2.3). Catalysed by glutathione synthase: gshB (WIGMOR_0617).

Further reactions
* Cys-Gly => Glycine + L-Cysteine. Cys-Gly + H2O <=> L-Cysteine + Glycine (R00899, EC 3.4.11.1). Catalysed by leucyl aminopeptidase: pepA (WIGMOR_0300).
* R-S-Cysteinylglycine => S-Substituted L-cysteine + Glycine. R-S-Cysteinylglycine + H2O <=> S-Substituted L-cysteine + Glycine (R04951, EC 3.4.11.1). Catalysed by leucyl aminopeptidase: pepA.

Modules complete in this genome
* Glutathione biosynthesis, glutamate => glutathione (M00118)
